Ubiquinone biosynthesis in Atopobium oral taxon 416 W9116

Genome GCF_018128285.1 (Actinomycetota); 2 of 9 orthologous groups present.

- AarF, Probable protein kinase of UbiI (COG0661): J4859_RS07930 (WP_249113799.1, 586 aa)
- UbiG, 2-polyprenyl-6-hydroxyphenol methylase (COG2227; EC 2.1.1.222): J4859_RS13025 (WP_212330382.1, 168 aa)
Not found in this genome: UbiC (COG3161), UbiA (COG0382), UbiD (COG0043), UbiX (COG0163), UbiH (COG0654), COQ7 (COG2941), COQ4 (COG5031)
